Isopentenyl diphosphate biosynthesis via DXP pathway in Serratia odorifera DSM 4582

Class: Isoprenoid biosynthesis. Proteins placed by automatic annotation (unreviewed entries).

Sub-pathway: isopentenyl diphosphate from 1-deoxy-D-xylulose 5-phosphate
Step 1 of 6: 1-deoxy-D-xylulose-5-phosphate reductoisomerase (EC 1.1.1.267). Genes: dxr (HMPREF0758_2334, D4E2D4)
  2-C-methyl-D-erythritol 4-phosphate + NADP(+) = 1-deoxy-D-xylulose 5-phosphate + NADPH + H(+) [RHEA:13717]
Step 2 of 6: 2-C-methyl-D-erythritol 4-phosphate cytidylyltransferase (EC 2.7.7.60). Genes: ispD (HMPREF0758_0439, D4DWY9)
  2-C-methyl-D-erythritol 4-phosphate + CTP + H(+) = 4-CDP-2-C-methyl-D-erythritol + diphosphate [RHEA:13429]
Step 3 of 6: 4-(cytidine 5'-diphospho)-2-C-methyl-D-erythritol kinase (EC 2.7.1.148). Genes: ispE (HMPREF0758_3389, D4E5D9)
  4-CDP-2-C-methyl-D-erythritol + ATP = 4-CDP-2-C-methyl-D-erythritol 2-phosphate + ADP + H(+) [RHEA:18437]
Step 4 of 6: 2-C-methyl-D-erythritol 2,4-cyclodiphosphate synthase (EC 4.6.1.12). Genes: ispF (HMPREF0758_0438, D4DWY8)
  4-CDP-2-C-methyl-D-erythritol 2-phosphate = 2-C-methyl-D-erythritol 2,4-cyclic diphosphate + CMP [RHEA:23864]
Step 5 of 6: (E)-4-hydroxy-3-methylbut-2-enyl-diphosphate synthase (flavodoxin) (EC 1.17.7.3). Genes: ispG (HMPREF0758_2501, D4E2V1)
  (2E)-4-hydroxy-3-methylbut-2-enyl diphosphate + oxidized [flavodoxin] + H2O + 2 H(+) = 2-C-methyl-D-erythritol 2,4-cyclic diphosphate + reduced [flavodoxin] [RHEA:43604]
Step 6 of 6: 4-hydroxy-3-methylbut-2-enyl diphosphate reductase (EC 1.17.7.4). Genes: ispH (HMPREF0758_0571, D4DXC1)
  dimethylallyl diphosphate + 2 oxidized [2Fe-2S]-[ferredoxin] + H2O = (2E)-4-hydroxy-3-methylbut-2-enyl diphosphate + 2 reduced [2Fe-2S]-[ferredoxin] + 2 H(+) [RHEA:24825]
  isopentenyl diphosphate + 2 oxidized [2Fe-2S]-[ferredoxin] + H2O = (2E)-4-hydroxy-3-methylbut-2-enyl diphosphate + 2 reduced [2Fe-2S]-[ferredoxin] + 2 H(+) [RHEA:24488]
